Galactose metabolism in Thermoanaerobacter wiegelii Rt8 B1
Subsystem of EMBL GEMs Thermoanaerobacter wiegelii Rt8 B1, a genome-scale metabolic model of Thermoanaerobacter wiegelii Rt8 B1. It holds 6 reactions and 5 genes.
The model file names no subsystems; reactions are grouped by the subsystem or pathway that their identifiers have in BiGG, VMH, KEGG or MetaCyc, so a group may be only a fragment of its pathway.

reaction | equation | compartment | EC | gene rule | PMID
6PGALSZ: 6-phospho-beta-galactosidase | H2O + Lactose-6-phosphate -> D-Glucose + D-Galactose 6-phosphate | cytosol | - | WP_014062252.1 | -
GAL6PI: Galactose-6-phosphate isomerase | D-Galactose 6-phosphate <-> D-Tagatose 6-phosphate | cytosol | - | - | -
GALT: Galactose 1 phosphate uridylyltransferase | Alpha-D-Galactose 1-phosphate + H+ + UTP <-> Diphosphate + UDPgalactose | cytosol | 2.7.7.64 | WP_014062142.1 or WP_014063247.1 | -
RAFGH: Raffinose galactohydrolase | H2O + Raffinose -> D-Galactose + Sucrose | cytosol | 3.2.1.22 | WP_014063239.1 | -
GLCAASE3: Beta-glucuronidase (tryptophanyl) | H2O + Tryptophanyl-beta-D-glucuronide -> D-Glucuronate + H+ + L-Tryptophan | cytosol | - | WP_014063238.1 | -
GLCURT: Glucuronosyltransferase (tryptophanyl) | L-Tryptophan + UDP-D-glucuronate <-> UDP + Tryptophanyl-beta-D-glucuronide | cytosol | - | - | -

Genes: WP_014062252.1, WP_014062142.1, WP_014063247.1, WP_014063238.1, WP_014063239.1